23S rRNA modification in endosymbiont of Rhynchophorus ferrugineus

Genome GCF_004296495.1 (Gammaproteobacteria); 2 of 12 orthologous groups present.

- RlmE, 23S rRNA U2552 (ribose-2'-O)-methylase RlmE/FtsJ (COG0293; EC 2.1.1.166): NARRFE1_RS00185 (WP_148708347.1, 206 aa)
- RluA, 23S rRNA- or tRNA-specific pseudouridine synthase RluA (COG0564; EC 5.4.99.28;EC 5.4.99.29): NARRFE1_RS01045 (WP_148708489.1, 232 aa)
Not found in this genome: RlmF (COG3129), RlmH (COG1576), RlmJ (COG2961), RlmK (COG1092), RlmL (COG0116), RlmM (COG2933), RlmN (COG0820), RlhA (COG0826), MrnC (COG1939), YhaM (COG3481)
